One subsystem of EMBL GEMs Pseudomonas sabulinigri JCM 14963, a genome-scale metabolic model of Pseudomonas sabulinigri JCM 14963: 6 reactions and 9 genes.
The model file names no subsystems; reactions are grouped by the subsystem or pathway that their identifiers have in BiGG, VMH, KEGG or MetaCyc, so a group may be only a fragment of its pathway.

reaction | equation | compartment | EC | gene rule | PMID
D-serine dehydrogenase | Nicotinamide adenine dinucleotide phosphate + D-Serine <-> 2-Aminomalonate semialdehyde + H+ + Nicotinamide adenine dinucleotide phosphate - reduced | cytosol | - | WP_092283783.1 | -
L-serine dehydrogenase | Nicotinamide adenine dinucleotide phosphate + L-Serine <-> 2-Aminomalonate semialdehyde + H+ + Nicotinamide adenine dinucleotide phosphate - reduced | cytosol | 1.1.1.276 | WP_092283783.1 or WP_092287676.1 | -
Phosphoglycerate dehydrogenase | 3-Phospho-D-glycerate + Nicotinamide adenine dinucleotide -> 3-Phosphohydroxypyruvate + H+ + Nicotinamide adenine dinucleotide - reduced | cytosol | 1.1.1.95 | WP_092285934.1 | -
Phosphoserine transaminase | 3-Phosphohydroxypyruvate + L-Glutamate -> 2-Oxoglutarate + O-Phospho-L-serine | cytosol | 2.6.1.52 | WP_092282974.1 | -
Phosphoserine phosphatase (L-serine) | H2O + O-Phospho-L-serine -> Phosphate + L-Serine | cytosol | 3.1.3.3 | WP_092285329.1 or WP_092285798.1 or WP_092285853.1 or WP_092288426.1 | -
Glycine hydroxymethyltransferase, reversible | L-Serine + 5,6,7,8-Tetrahydrofolate <-> Glycine + H2O + 5,10-Methylenetetrahydrofolate | cytosol | 2.1.2.1 | WP_092285431.1 | -

Subsystem: Glycine and Serine Metabolism